Disease: combined oxidative phosphorylation deficiency 17
Species: Mus musculus
Database: Rat Genome Database disease ontology annotations
Description: A combined oxidative phosphorylation deficiency characterized by onset in the first years of life of severe hypertrophic cardiomyopathy that has material basis in homozygous or compound heterozygous mutation in the ELAC2 gene on chromosome 17p12.
Identifier: DOID:0111496
Synonyms: COMBINED OXIDATIVE PHOSPHORYLATION DEFECT TYPE 17; COXPD17
Parent terms: is a autosomal recessive disease; is a combined oxidative phosphorylation deficiency
Evidence codes: ISO sequence orthology

Genes annotated directly (1):
- Elac2 (elaC ribonuclease Z 2): ISO from OMIM; ISO from ClinVar PMID:25741868
